Glycolysis in Marinithermus hydrothermalis DSM 14884

Class: Carbohydrate degradation. Proteins placed by automatic annotation (unreviewed entries).

Sub-pathway: D-glyceraldehyde 3-phosphate and glycerone phosphate from D-glucose
Step 2 of 4: glucose-6-phosphate isomerase (EC 5.3.1.9). Genes: pgi (Marky_1955, F2NKM5)
  alpha-D-glucose 6-phosphate = beta-D-fructose 6-phosphate [RHEA:11816]
Step 3 of 4: 6-phosphofructokinase (EC 2.7.1.11). Genes: pfkA (Marky_1785, F2NPL7)
  beta-D-fructose 6-phosphate + ATP = beta-D-fructose 1,6-bisphosphate + ADP + H(+) [RHEA:16109]

Sub-pathway: D-glyceraldehyde 3-phosphate from glycerone phosphate
Step 1 of 1: triose-phosphate isomerase (EC 5.3.1.1). Genes: tpiA (Marky_1209, F2NQL1)
  D-glyceraldehyde 3-phosphate = dihydroxyacetone phosphate [RHEA:18585]

Sub-pathway: pyruvate from D-glyceraldehyde 3-phosphate
Step 2 of 5: phosphoglycerate kinase (EC 2.7.2.3). Genes: pgk (Marky_1210, F2NQL2)
  (2R)-3-phosphoglycerate + ATP = (2R)-3-phospho-glyceroyl phosphate + ADP [RHEA:14801]
Step 3 of 5: phosphoglycerate mutase (2,3-diphosphoglycerate-dependent) (EC 5.4.2.11); phosphoglycerate mutase (2,3-diphosphoglycerate-independent) (EC 5.4.2.12). Genes: apgM (Marky_0155, F2NLT8)
  (2R)-2-phosphoglycerate = (2R)-3-phosphoglycerate [RHEA:15901]
Step 4 of 5: phosphopyruvate hydratase (EC 4.2.1.11). Genes: eno (Marky_0003, F2NNF8)
  (2R)-2-phosphoglycerate = phosphoenolpyruvate + H2O [RHEA:10164]
Step 5 of 5: pyruvate kinase (EC 2.7.1.40). Genes: Marky_0004 (F2NNF9)
  pyruvate + ATP = phosphoenolpyruvate + ADP + H(+) [RHEA:18157]
